UMP biosynthesis via de novo pathway in Caulochytrium protostelioides

Class: Pyrimidine metabolism. Proteins placed by automatic annotation (unreviewed entries).

Sub-pathway: (S)-dihydroorotate from bicarbonate
Step 2 of 3: aspartate carbamoyltransferase (EC 2.1.3.2); carbamoyl-phosphate synthase (glutamine-hydrolyzing) (EC 6.3.5.5); carbamoyl-phosphate synthase (ammonia) (EC 6.3.4.16); glutaminase (EC 3.5.1.2). Genes: CXG81DRAFT_10883 (A0A4P9XAE7)
  carbamoyl phosphate + L-aspartate = N-carbamoyl-L-aspartate + phosphate + H(+) [RHEA:20013]
  hydrogencarbonate + L-glutamine + 2 ATP + H2O = carbamoyl phosphate + L-glutamate + 2 ADP + phosphate + 2 H(+) [RHEA:18633]
  hydrogencarbonate + NH4(+) + 2 ATP = carbamoyl phosphate + 2 ADP + phosphate + 2 H(+) [RHEA:18029]
  L-glutamine + H2O = L-glutamate + NH4(+) [RHEA:15889]

Sub-pathway: orotate from (S)-dihydroorotate (quinone route)
Step 1 of 1: dihydroorotate dehydrogenase (quinone) (EC 1.3.5.2). Genes: CXG81DRAFT_7664 (A0A4V1IUH2)
  (S)-dihydroorotate + a quinone = orotate + a quinol [RHEA:30187]

Sub-pathway: UMP from orotate
Step 2 of 2: orotidine-5'-phosphate decarboxylase (EC 4.1.1.23). Genes: CXG81DRAFT_6649 (A0A4P9X200)
  orotidine 5'-phosphate + H(+) = UMP + CO2 [RHEA:11596]

Not placed at a step:
Other members. Genes: CXG81DRAFT_28515 (A0A4P9X201), CXG81DRAFT_9339 (A0A4P9XDI5)
